One subsystem of Photobacterium_phosphoreum_MAG_02_testmultiplegenomes (TheMEMOLab/SalmonMicrobialGenomeAtlas_SMGA), a genome-scale metabolic model of Photobacterium phosphoreum: 24 reactions and 30 genes.
The model file names no subsystems; reactions are grouped by the subsystem or pathway that their identifiers have in BiGG, VMH, KEGG or MetaCyc, so a group may be only a fragment of its pathway.

1. urea 1 carboxylate amidohydrolase, EC 3.5.1.54
   H2O + 3 H+ + Allophanate => 2 CO2 + 2 Ammonium  (cytosol)
   Genes: Photobacterium_phosphoreum_MAG_02__testmultiplegenomes.RAST.CDS.3687 and Photobacterium_phosphoreum_MAG_02__testmultiplegenomes.RAST.CDS.3686

2. L Arginine iminohydrolase, EC 3.5.3.6
   H2O + L-Arginine => Ammonium + L-Citrulline  (cytosol)
   Genes: Photobacterium_phosphoreum_MAG_02__testmultiplegenomes.RAST.CDS.3214

3. N acetyl L citrulline amidohydrolase, EC 3.5.1.16
   H2O + Naccitr_L <=> Acetate + L-Citrulline  (cytosol)
   Genes: Photobacterium_phosphoreum_MAG_02__testmultiplegenomes.RAST.CDS.2973

4. N2 Acetyl L ornithine amidohydrolase, EC 3.5.1.14, 3.5.1.16
   H2O + N2-Acetyl-L-ornithine <=> Acetate + Ornithine  (cytosol)
   Genes: Photobacterium_phosphoreum_MAG_02__testmultiplegenomes.RAST.CDS.2973

5. Carbamoyl phosphate L ornithine carbamoyltransferase, EC 2.1.3.3
   Carbamoyl phosphate + Ornithine => H+ + Phosphate + L-Citrulline  (cytosol)
   Genes: Photobacterium_phosphoreum_MAG_02__testmultiplegenomes.RAST.CDS.3216

6. L arginine carboxy lyase agmatine forming, EC 4.1.1.19
   H+ + L-Arginine => CO2 + Agmatine  (cytosol)
   Genes: Photobacterium_phosphoreum_MAG_02__testmultiplegenomes.RAST.CDS.909 or (Photobacterium_phosphoreum_MAG_02__testmultiplegenomes.RAST.CDS.3841 or Photobacterium_phosphoreum_MAG_02__testmultiplegenomes.RAST.CDS.2219 or Photobacterium_phosphoreum_MAG_02__testmultiplegenomes.RAST.CDS.2216 or Photobacterium_phosphoreum_MAG_02__testmultiplegenomes.RAST.CDS.475) or Photobacterium_phosphoreum_MAG_02__testmultiplegenomes.RAST.CDS.895

7. Agmatine amidinohydrolase, EC 3.5.3.11
   H2O + Agmatine => Urea + Putrescine  (cytosol)
   Genes: Photobacterium_phosphoreum_MAG_02__testmultiplegenomes.RAST.CDS.908

8. succinyl CoA L arginine N2 succinyltransferase, EC 2.3.1.109
   Succinyl-CoA + L-Arginine => H+ + CoA + N2-Succinyl-L-arginine  (cytosol)
   Genes: Photobacterium_phosphoreum_MAG_02__testmultiplegenomes.RAST.CDS.823

9. N2 succinyl L arginine iminohydrolase decarboxylating, EC 2.6.1.69, 3.5.3.23
   2 H2O + 2 H+ + N2-Succinyl-L-arginine => CO2 + 2 Ammonium + N2-Succinyl-L-ornithine  (cytosol)
   Genes: Photobacterium_phosphoreum_MAG_02__testmultiplegenomes.RAST.CDS.2438

10. N2 succinyl L ornithine 2 oxoglutarate 5 aminotransferase, EC 2.6.1.13, 2.6.1.81
   2-Oxoglutarate + N2-Succinyl-L-ornithine <=> L-Glutamate + N2-Succinyl-L-glutamate 5-semialdehyde  (cytosol)
   Genes: Photobacterium_phosphoreum_MAG_02__testmultiplegenomes.RAST.CDS.822

11. ATP L glutamate 5 phosphotransferase, EC 2.7.2.11
   ATP + L-Glutamate => ADP + L-Glutamate 5-phosphate  (cytosol)
   Genes: Photobacterium_phosphoreum_MAG_02__testmultiplegenomes.RAST.CDS.457

12. L glutamate 5 semialdehyde NADP plus 5 oxidoreductase phosphorylating, EC 1.2.1.41
   H+ + NADPH + L-Glutamate 5-phosphate => Phosphate + NADP+ + L-Glutamate 5-semialdehyde  (cytosol)
   Genes: Photobacterium_phosphoreum_MAG_02__testmultiplegenomes.RAST.CDS.456

13. L Glutamate 5 semialdehyde NAD plus oxidoreductase, EC 1.2.1.88, 1.5.1.12
   H2O + NAD+ + L-Glutamate 5-semialdehyde => 2 H+ + NADH + L-Glutamate  (cytosol)
   Genes: Photobacterium_phosphoreum_MAG_02__testmultiplegenomes.RAST.CDS.4088

14. acetyl CoA L glutamate N acetyltransferase, EC 2.3.1.1
   L-Glutamate + Acetyl-CoA => H+ + CoA + N-Acetyl-L-glutamate  (cytosol)
   Genes: (Photobacterium_phosphoreum_MAG_02__testmultiplegenomes.RAST.CDS.1475 or Photobacterium_phosphoreum_MAG_02__testmultiplegenomes.RAST.CDS.804 or Photobacterium_phosphoreum_MAG_02__testmultiplegenomes.RAST.CDS.505 or Photobacterium_phosphoreum_MAG_02__testmultiplegenomes.RAST.CDS.2342) or Photobacterium_phosphoreum_MAG_02__testmultiplegenomes.RAST.CDS.2344

15. ATP N acetyl L glutamate 5 phosphotransferase, EC 2.7.2.8
   ATP + N-Acetyl-L-glutamate <=> ADP + N-Acetyl-L-glutamyl 5-phosphate  (cytosol)
   Genes: Photobacterium_phosphoreum_MAG_02__testmultiplegenomes.RAST.CDS.802

16. N acetyl L glutamate 5 semialdehyde NADP plus 5 oxidoreductase phosphrylating, EC 1.2.1.38
   H+ + NADPH + N-Acetyl-L-glutamyl 5-phosphate => Phosphate + NADP+ + N-Acetyl-L-glutamate 5-semialdehyde  (cytosol)
   Genes: Photobacterium_phosphoreum_MAG_02__testmultiplegenomes.RAST.CDS.801

17. N succinyl L glutamate amidohydrolase, EC 3.5.1.96
   H2O + N2-Succinyl-L-glutamate <=> L-Glutamate + Succinate  (cytosol)
   Genes: Photobacterium_phosphoreum_MAG_02__testmultiplegenomes.RAST.CDS.3344

18. R03314
   L-Glutamate 5-semialdehyde => H2O + H+ + 1-Pyrroline-5-carboxylate  (cytosol)
   Genes: unknown gene

19. L Proline NAD plus 5 oxidoreductase, EC 1.5.1.2
   NAD+ + L-Proline <=> 2 H+ + NADH + 1-Pyrroline-5-carboxylate  (cytosol)
   Genes: Photobacterium_phosphoreum_MAG_02__testmultiplegenomes.RAST.CDS.2171

20. L Proline NADP plus 5 oxidoreductase, EC 1.5.1.2
   NADP+ + L-Proline <=> 2 H+ + NADPH + 1-Pyrroline-5-carboxylate  (cytosol)
   Genes: Photobacterium_phosphoreum_MAG_02__testmultiplegenomes.RAST.CDS.2171

21. Proline dehydrogenase, EC 1.5.99.8
   FAD + L-Proline <=> FADH2 + 1-Pyrroline-5-carboxylate  (cytosol)
   Genes: Photobacterium_phosphoreum_MAG_02__testmultiplegenomes.RAST.CDS.4088

22. N succinyl L glutamate 5 semialdehyde NAD plus oxidoreductase, EC 1.2.1.-, 1.2.1.71
   H2O + NAD+ + N2-Succinyl-L-glutamate 5-semialdehyde => 2 H+ + NADH + N2-Succinyl-L-glutamate  (cytosol)
   Genes: Photobacterium_phosphoreum_MAG_02__testmultiplegenomes.RAST.CDS.824

23. 4 Aminobutyraldehyde NAD plus oxidoreductase, EC 1.2.1.3
   H2O + NADP+ + 4-Aminobutanal => 2 H+ + NADPH + 4-Aminobutanoate  (cytosol)
   Genes: Photobacterium_phosphoreum_MAG_02__testmultiplegenomes.RAST.CDS.273 or Photobacterium_phosphoreum_MAG_02__testmultiplegenomes.RAST.CDS.2616

24. 4 aminobutanal NAD plus 1 oxidoreductase, EC 1.2.1.-, 1.2.1.19, 1.2.1.3
   H2O + NAD+ + 4-Aminobutanal => 2 H+ + NADH + 4-Aminobutanoate  (cytosol)
   Genes: Photobacterium_phosphoreum_MAG_02__testmultiplegenomes.RAST.CDS.2616 or Photobacterium_phosphoreum_MAG_02__testmultiplegenomes.RAST.CDS.273

Subsystem: Arginine and proline metabolism